# Stocco Dos Santos type X-linked intellectual disability

Organism: Mus musculus
Source: Rat Genome Database disease ontology annotations
Evidence codes: ISO sequence orthology

A syndromic X-linked intellectual disability characterized by severe intellectual disability, hyperactivity, language delay, congenital hip luxation, short stature, kyphosis and recurrent respiratory infections that has material basis in mutation in the SHROOM4 gene on chromosome Xp11.22.

Genes annotated directly (1):
- Shroom4 (shroom family member 4): ISO from ClinVar PMID:16249884

Identifier: DOID:0112126
Synonyms: mental retardation, Stocco dos Santos type; MRXSDS; SDSX; Stocco dos Santos Syndrome; Stocco dos Santos X-linked mental retardation syndrome; syndromic X-linked intellectual developmental disorder, Stocco dos Santos type
Parent terms: is a syndromic X-linked intellectual disability; is a syndrome
